allantoin degradation to ureidoglycolate I (urea producing)

Organism: Zea mays
Source: MaizeCyc Gramene table (computationally predicted pathway/genome database)

Reaction steps:
1. (S)-(+)-allantoin + H2O => H+ + allantoate (EC 3.5.2.5; ALLANTOINASE-RXN)
   enzyme: Allantoinase, encoded by GBWI-51027
2. H2O + allantoate => (S)-ureidoglycolate + urea (EC 3.5.3.4; ALLANTOICASE-RXN)
   no enzyme is linked to this step in the database

Genes (1): GBWI-51027

Identifier: PWY-5697
Pathway class: Allantoin Degradation
Evidence in the reference record: computational

Summary (from the reference record of this pathway):
Many organisms that degrade (S)-(+)-allantoin do so with the concomitant production of urea. There are two steps in which urea can form during allantoin degradation, and the first of them is the conversion of allantoate to (S)-ureidoglycolate (other organisms can perform this conversion with production of ammonia, see allantoin degradation to ureidoglycolate II (ammonia producing)). The enzyme responsible for this reaction is allantoicase, also known as allantoate amidinohydrolase. The urea that is formed is usually broken down to ammonia, either directly, by the enzyme urease, or in two steps, via the intermediate urea-1-carboxylate (see Urea Degradation).
